L-proline biosynthesis in Oligella urethralis DNF00040

Class: Amino-acid biosynthesis. Proteins placed by automatic annotation (unreviewed entries).

Sub-pathway: L-glutamate 5-semialdehyde from L-glutamate
Step 1 of 2: glutamate 5-kinase (EC 2.7.2.11). Genes: proB (HMPREF2130_03550, A0A096AL45)
  L-glutamate + ATP = L-glutamyl 5-phosphate + ADP [RHEA:14877]
Step 2 of 2: glutamate-5-semialdehyde dehydrogenase (EC 1.2.1.41). Genes: proA (HMPREF2130_10130, A0A095YYK0)
  L-glutamate 5-semialdehyde + phosphate + NADP(+) = L-glutamyl 5-phosphate + NADPH + H(+) [RHEA:19541]

Sub-pathway: L-proline from L-glutamate 5-semialdehyde
Step 1 of 1: pyrroline-5-carboxylate reductase (EC 1.5.1.2). Genes: proC (HMPREF2130_00705, A0A095ZCV4)
  L-proline + NAD(+) = (S)-1-pyrroline-5-carboxylate + NADH + 2 H(+) [RHEA:14105]
  L-proline + NADP(+) = (S)-1-pyrroline-5-carboxylate + NADPH + 2 H(+) [RHEA:14109]
